MapMan bin: Phytohormone action > signalling peptides > CRP (cysteine-rich-peptide) category > RALF/RALFL-peptide activity > RALF/RALFL-precursor polypeptide
Species: Helianthus annuus
Database: MapMan bin assignment (PLAZA 5.0)
Identifier: 11.10.2.4.1
Parent bin: Phytohormone action > signalling peptides > CRP (cysteine-rich-peptide) category > RALF/RALFL-peptide activity

Genes assigned to this bin (11):
- HanXRQChr01g0022141
- HanXRQChr09g0260481
- HanXRQChr04g0118061
- HanXRQChr12g0381281
- HanXRQChr12g0364141
- HanXRQChr07g0185581
- HanXRQChr15g0490381
- HanXRQChr02g0058471
- HanXRQChr13g0411301
- HanXRQChr13g0389201
- HanXRQChr06g0163881
